Energy Metabolism in Thioflexothrix psekupsii D3
Subsystem of EMBL GEMs Thioflexothrix psekupsii D3, a genome-scale metabolic model of Thioflexothrix psekupsii D3. It holds 5 reactions and 6 genes.
The model file names no subsystems; reactions are grouped by the subsystem or pathway that their identifiers have in BiGG, VMH, KEGG or MetaCyc, so a group may be only a fragment of its pathway.

1. Quinon:iron(III) oxidoreductase (FERIRDe)
   2 Fe3+ [extracellular space] + Ubiquinol [cytosol] → 2 Fe2+ [extracellular space] + 2 H+ [extracellular space] + Ubiquinone [cytosol]

2. NADH dehydrogenase (NADHDH)
   3 H+ [cytosol] + NADH [cytosol] + Ubiquinone [cytosol] → NAD+ [cytosol] + 2 H+ [extracellular space] + Ubiquinol [cytosol]
   Genes: WP_086486921.1

3. Cytochrome b Cytochrome c electron transfer (CYTBCYTC)
   Ferrocytochrome c C42H53FeN8O6S2 + Ferricytochrome c ⇌ Ferricytochrome b + Ferrocytochrome C  (cytosol)
   Genes: WP_086488662.1

4. Cytochrome b Menaquinone oxidoreductase (CYTBMQOR2pp)
   Menaquinol 8 [cytosol] + 2 Ferricytochrome b [cytosol] → Menaquinone 8 [cytosol] + 2 H+ [periplasm] + 2 Ferrocytochrome c C42H53FeN8O6S2 [cytosol]
   Genes: WP_086487618.1

5. Hydrogenase (menaquinone8: 2 protons) (HYD2)
   2 H+ [cytosol] + H2 [cytosol] + Menaquinone 8 [cytosol] → Menaquinol 8 [cytosol] + 2 H+ [extracellular space]
   Genes: WP_086487127.1 and WP_086487128.1 and WP_086487129.1

Genes: WP_086488662.1, WP_086487618.1, WP_086487127.1, WP_086487128.1, WP_086487129.1, WP_086486921.1